# Pentose and glucuronate interconversions - Candidatus Nanopelagicus hibericus
KEGG pathway nhi00040
Organism: Candidatus Nanopelagicus hibericus (Prokaryotes > Bacteria > Actinomycetota > Nanopelagicus)
The steps and any description are KEGG's general ones. This genome's genes are matched to them by orthology.
Only part of this genome's gene assignments is listed here.
Class: Metabolism > Carbohydrate metabolism

Reactions:
  2-Dehydro-3-deoxy-D-xylonate => 2,5-Dioxopentanoate. 2-Dehydro-3-deoxy-D-xylonate <=> 2,5-Dioxopentanoate + H2O (R09186, EC 4.2.1.141). Catalysed by 2-dehydro-3-deoxy-D-arabinonate dehydratase: B1s21160_01625.
  2,5-Dioxopentanoate => 2-Oxoglutarate. 2,5-Dioxopentanoate + NAD+ + H2O <=> 2-Oxoglutarate + NADH + H+ (R11768, EC 1.2.1.-). Catalysed by alpha-ketoglutaric semialdehyde dehydrogenase: B1s21160_02735.
